# Ubiquinone and other terpenoid-quinone biosynthesis - Mameliella alba
KEGG pathway malu00130
Organism: Mameliella alba (Prokaryotes > Bacteria > Alphaproteobacteria > Mameliella)
The steps and any description are KEGG's general ones. This genome's genes are matched to them by orthology.
Class: Metabolism > Metabolism of cofactors and vitamins

[Ubiquinone biosynthesis, prokaryotes, chorismate (+ polyprenyl-PP) => ubiquinol (module M00117, partly present)]
1) Chorismate <=> 4-Hydroxybenzoate. Reaction R01302. No gene is listed for this step.
2) 4-Hydroxybenzoate + all-trans-Polyprenyl diphosphate => 4-Hydroxy-3-polyprenylbenzoate. all-trans-Polyprenyl diphosphate + 4-Hydroxybenzoate <=> 4-Hydroxy-3-polyprenylbenzoate + Diphosphate (R05000, EC 2.5.1.39). Catalysed by 4-hydroxybenzoate polyprenyltransferase: ubiA (KU6B_42870).
3) 4-Hydroxy-3-polyprenylbenzoate => 2-Polyprenylphenol. 2-Polyprenylphenol + CO2 <=> 4-Hydroxy-3-polyprenylbenzoate (R04985, EC 4.1.1.98). Catalysed by flavin prenyltransferase: ubiX (KU6B_09800).
4) 2-Polyprenylphenol => 2-Polyprenyl-6-hydroxyphenol. Reaction R08768. No gene is listed for this step.
5) 2-Polyprenyl-6-hydroxyphenol => 2-Polyprenyl-6-methoxyphenol. 2-Polyprenyl-6-hydroxyphenol + S-Adenosyl-L-methionine <=> 2-Polyprenyl-6-methoxyphenol + S-Adenosyl-L-homocysteine (R08769, EC 2.1.1.222). Catalysed by 2-polyprenyl-6-hydroxyphenyl methylase / 3-demethylubiquinone-9 3-methyltransferase: ubiG (KU6B_54290).
6) 2-Polyprenyl-6-methoxyphenol => 2-Methoxy-6-all-trans-polyprenyl-1,4-benzoquinol. 2-Polyprenyl-6-methoxyphenol + Oxygen <=> 2-Methoxy-6-all-trans-polyprenyl-1,4-benzoquinol + H2O (R12658, EC 1.14.13.-). Catalysed by 2-octaprenyl-6-methoxyphenol hydroxylase: KU6B_08520.
7) 2-Methoxy-6-all-trans-polyprenyl-1,4-benzoquinol => 5-Methoxy-2-methyl-3-(all-trans-polyprenyl)benzene-1,4-diol. S-Adenosyl-L-methionine + 2-Methoxy-6-all-trans-polyprenyl-1,4-benzoquinol <=> S-Adenosyl-L-homocysteine + 5-Methoxy-2-methyl-3-(all-trans-polyprenyl)benzene-1,4-diol (R09737, EC 2.1.1.201). Catalysed by demethylmenaquinone methyltransferase / 2-methoxy-6-polyprenyl-1,4-benzoquinol methylase: ubiE (KU6B_55280).
8) 5-Methoxy-2-methyl-3-(all-trans-polyprenyl)benzene-1,4-diol => 3-Demethylubiquinol. Reaction R12067. No gene is listed for this step.
9) 3-Demethylubiquinol => Ubiquinol. S-Adenosyl-L-methionine + 3-Demethylubiquinol <=> S-Adenosyl-L-homocysteine + Ubiquinol (R12657, EC 2.1.1.64). Catalysed by 2-polyprenyl-6-hydroxyphenyl methylase / 3-demethylubiquinone-9 3-methyltransferase: ubiG.

[Further reactions]
Demethylmenaquinol => Menaquinol. Demethylmenaquinol + S-Adenosyl-L-methionine <=> Menaquinol + S-Adenosyl-L-homocysteine (R09736, EC 2.1.1.163). Catalysed by demethylmenaquinone methyltransferase / 2-methoxy-6-polyprenyl-1,4-benzoquinol methylase: ubiE.
Phylloquinone => Phylloquinol. Phylloquinone + NADH + H+ <=> Phylloquinol + NAD+ (R03816, EC 1.6.5.2). Catalysed by NAD(P)H dehydrogenase (quinone): KU6B_26720, KU6B_26730, KU6B_55500; NAD(P)H dehydrogenase (quinone): KU6B_13780; NAD(P)H dehydrogenase (quinone): KU6B_26860.
Menaquinone => Menaquinol. Menaquinone + H+ + NADH <=> Menaquinol + NAD+ (R02964, EC 1.6.5.2). Catalysed by NAD(P)H dehydrogenase (quinone): KU6B_26720, KU6B_26730, KU6B_55500; NAD(P)H dehydrogenase (quinone): KU6B_13780; NAD(P)H dehydrogenase (quinone): KU6B_26860.
4-Hydroxybenzoyl-CoA => 4-Hydroxybenzoate. 4-Hydroxybenzoyl-CoA + H2O <=> 4-Hydroxybenzoate + CoA (R01301, EC 3.1.2.23). Catalysed by 4-hydroxybenzoyl-CoA thioesterase: KU6B_15610, KU6B_38030, KU6B_60090.
2-Polyprenyl-6-methoxyphenol + Oxygen <=> 2-Polyprenyl-6-methoxy-1,4-benzoquinone + H2O (R08773, EC 1.14.13.-). Catalysed by 2-octaprenyl-6-methoxyphenol hydroxylase: KU6B_08520.
2-Polyprenyl-6-methoxy-1,4-benzoquinone + S-Adenosyl-L-methionine <=> 2-Polyprenyl-3-methyl-6-methoxy-1,4-benzoquinone + S-Adenosyl-L-homocysteine (R08774). Catalysed by demethylmenaquinone methyltransferase / 2-methoxy-6-polyprenyl-1,4-benzoquinol methylase: ubiE.
